Urate degradation in Litoreibacter albidus

Class: Purine metabolism. Proteins placed by automatic annotation (unreviewed entries).

Other members. Genes: SAMN04488001_2155 (A0A1H2XYK8)
